# Valine, leucine and isoleucine degradation - Leptospira borgpetersenii L550
KEGG pathway lbl00280
Organism: Leptospira borgpetersenii L550 (Prokaryotes > Bacteria > Spirochaetota > Leptospira)
Genes are placed on KEGG's reference pathway by orthology. The organism may not use every step.
Class: Metabolism > Amino acid metabolism

Leucine degradation, leucine => acetoacetate + acetyl-CoA (module M00036, partly present):
(1) L-Leucine <=> 4-Methyl-2-oxopentanoate. L-Leucine + 2-Oxoglutarate <=> 4-Methyl-2-oxopentanoate + L-Glutamate (R01090, EC 2.6.1.42). Catalysed by branched-chain amino acid aminotransferase: ilvE (LBL_0002).
(2) 4-Methyl-2-oxopentanoate + Enzyme N6-(lipoyl)lysine => [Dihydrolipoyllysine-residue (2-methylpropanoyl)transferase] S-(3-methylbutanoyl)dihydrolipoyllysine. Reaction R07601 then R07602. No gene is listed for this step.
(3) [Dihydrolipoyllysine-residue (2-methylpropanoyl)transferase] S-(3-methylbutanoyl)dihydrolipoyllysine => 3-Methylbutanoyl-CoA + Enzyme N6-(dihydrolipoyl)lysine. Reaction R04097. No gene is listed for this step.
(4) Enzyme N6-(dihydrolipoyl)lysine => Enzyme N6-(lipoyl)lysine. Enzyme N6-(dihydrolipoyl)lysine + NAD+ <=> Enzyme N6-(lipoyl)lysine + NADH + H+ (R07618, EC 1.8.1.4). Catalysed by dihydrolipoyl dehydrogenase: lpdA-2 (LBL_1013), lpdA-1 (LBL_2121).
(5) From the product of step 3: 3-Methylbutanoyl-CoA => 3-Methylcrotonyl-CoA. 3-Methylbutanoyl-CoA + FAD <=> 3-Methylcrotonyl-CoA + FADH2 (R04095, EC 1.3.8.4, 1.3.8.7). Catalysed by acyl-CoA dehydrogenase: LBL_0211, caiA-2 (LBL_1801), LBL_2512, caiA-4 (LBL_0645); isovaleryl-CoA dehydrogenase: ivd (LBL_0682).
(6) 3-Methylcrotonyl-CoA => 3-Methylglutaconyl-CoA. ATP + 3-Methylcrotonyl-CoA + HCO3- <=> ADP + Orthophosphate + 3-Methylglutaconyl-CoA (R04138, EC 6.4.1.4). Catalysed by 3-methylcrotonyl-CoA carboxylase alpha subunit: LBL_1932.
(7) 3-Methylglutaconyl-CoA <=> (S)-3-Hydroxy-3-methylglutaryl-CoA. Reaction R02085. No gene is listed for this step.
(8) (S)-3-Hydroxy-3-methylglutaryl-CoA => Acetoacetate. (S)-3-Hydroxy-3-methylglutaryl-CoA <=> Acetyl-CoA + Acetoacetate (R01360, EC 4.1.3.4). Catalysed by hydroxymethylglutaryl-CoA lyase: leuA-4 (LBL_2733).

Further reactions:
* (R)-Methylmalonyl-CoA <=> Succinyl-CoA (R00833, EC 5.4.99.2). Catalysed by methylmalonyl-CoA mutase: LBL_4142, sbm (LBL_4143).
* (S)-2-Methylbutanoyl-CoA => 2-Methylbut-2-enoyl-CoA. (S)-2-Methylbutanoyl-CoA + Acceptor <=> 2-Methylbut-2-enoyl-CoA + Reduced acceptor (R03172, EC 1.3.8.7). Catalysed by acyl-CoA dehydrogenase: LBL_0211, caiA-2, LBL_2512, caiA-4.
* 2-Methylacetoacetyl-CoA => Propanoyl-CoA + Acetyl-CoA. Propanoyl-CoA + Acetyl-CoA <=> CoA + 2-Methylacetoacetyl-CoA (R00927, EC 2.3.1.16). Catalysed by acetyl-CoA acyltransferase: paaJ-3 (LBL_2014).
* Acetyl-CoA <=> Acetoacetyl-CoA. 2 Acetyl-CoA <=> CoA + Acetoacetyl-CoA (R00238, EC 2.3.1.16, 2.3.1.9). Catalysed by acetyl-CoA C-acetyltransferase: paaJ-5 (LBL_0162), paaJ-2 (LBL_2507), paaJ-1 (LBL_2528); acetyl-CoA acyltransferase: paaJ-3.
* 2-Methylpropanoyl-CoA => 2-Methylprop-2-enoyl-CoA. 2-Methylpropanoyl-CoA + Acceptor <=> 2-Methylprop-2-enoyl-CoA + Reduced acceptor (R02661, EC 1.3.8.7). Catalysed by acyl-CoA dehydrogenase: LBL_0211, caiA-2, LBL_2512, caiA-4.
* (S)-3-Hydroxyisobutyrate <=> (S)-Methylmalonate semialdehyde. (S)-3-Hydroxyisobutyrate + NAD+ <=> (S)-Methylmalonate semialdehyde + NADH + H+ (R05066, EC 1.1.1.31). Catalysed by 3-hydroxyisobutyrate dehydrogenase: LBL_1333.
* (S)-Methylmalonate semialdehyde => Methylmalonate. (S)-Methylmalonate semialdehyde + NAD+ + H2O <=> Methylmalonate + NADH + H+ (R03869, EC 1.2.1.3). Catalysed by aldehyde dehydrogenase (NAD+): LBL_2614.
* Acetoacetate <=> Acetoacetyl-CoA. Succinyl-CoA + Acetoacetate <=> Succinate + Acetoacetyl-CoA (R00410, EC 2.8.3.5). Catalysed by 3-oxoacid CoA-transferase subunit A: atoAD (LBL_2177).
* L-Valine <=> 3-Methyl-2-oxobutanoic acid. L-Valine + 2-Oxoglutarate <=> 3-Methyl-2-oxobutanoic acid + L-Glutamate (R01214, EC 2.6.1.42). Catalysed by branched-chain amino acid aminotransferase: ilvE.
* L-Isoleucine <=> (S)-3-Methyl-2-oxopentanoic acid. L-Isoleucine + 2-Oxoglutarate <=> (S)-3-Methyl-2-oxopentanoic acid + L-Glutamate (R02199, EC 2.6.1.42). Catalysed by branched-chain amino acid aminotransferase: ilvE.
